A KEGG organism pathway
Organism: Geobacter metallireducens (Prokaryotes > Bacteria > Thermodesulfobacteriota > Geobacter)
The steps and any description are KEGG's general ones. This genome's genes are matched to them by orthology.

Reactions
* dTDP-glucose => dTDP-4-oxo-6-deoxy-D-glucose. dTDP-glucose <=> dTDP-4-oxo-6-deoxy-D-glucose + H2O (R06513, EC 4.2.1.46). Catalysed by dTDP-glucose 4,6-dehydratase: rmlB (Gmet_2473).

The pathway described above: Biosynthesis of vancomycin group antibiotics - Geobacter metallireducens
KEGG pathway gme01055
Class: Metabolism > Metabolism of terpenoids and polyketides
